Organism: Parahaliea maris. Proteins placed by automatic annotation (unreviewed entries).

Member: UDP-N-acetylglucosamine diphosphorylase (EC 2.7.7.23); glucosamine-1-phosphate N-acetyltransferase (EC 2.3.1.157). Genes: glmU (FV139_08920, A0A5C8ZYS2)
  N-acetyl-alpha-D-glucosamine 1-phosphate + UTP + H(+) = UDP-N-acetyl-alpha-D-glucosamine + diphosphate [RHEA:13509]
  alpha-D-glucosamine 1-phosphate + acetyl-CoA = N-acetyl-alpha-D-glucosamine 1-phosphate + CoA + H(+) [RHEA:13725]
Member: UDP-3-O-(3-hydroxymyristoyl)glucosamine N-acyltransferase (EC 2.3.1.191). Genes: lpxD (FV139_15290, A0A5C8ZUM8)
  a UDP-3-O-[(3R)-3-hydroxyacyl]-alpha-D-glucosamine + a (3R)-hydroxyacyl-[ACP] = a UDP-2-N,3-O-bis[(3R)-3-hydroxyacyl]-alpha-D-glucosamine + holo-[ACP] + H(+) [RHEA:53836]
Member: lipid-A-disaccharide synthase (EC 2.4.1.182). Genes: lpxB (FV139_15275, A0A5C8ZUA3)
  a lipid X + a UDP-2-N,3-O-bis[(3R)-3-hydroxyacyl]-alpha-D-glucosamine = a lipid A disaccharide + UDP + H(+) [RHEA:67828]

Pathway: LPS lipid A biosynthesis (bacterial outer membrane biogenesis) in Parahaliea maris.
